L-histidine biosynthesis in Cellulomonas marina

Class: Amino-acid biosynthesis. Proteins placed by automatic annotation (unreviewed entries).

Sub-pathway: L-histidine from 5-phospho-alpha-D-ribose 1-diphosphate
Step 1 of 9: ATP phosphoribosyltransferase (EC 2.4.2.17). Genes: hisG (SAMN05421867_102288, A0A1I0W9E6)
  1-(5-phospho-beta-D-ribosyl)-ATP + diphosphate = 5-phospho-alpha-D-ribose 1-diphosphate + ATP [RHEA:18473]
Step 2 of 9: phosphoribosyl-ATP diphosphatase (EC 3.6.1.31). Genes: hisE (SAMN05421867_102287, A0A1I0W9C6)
  1-(5-phospho-beta-D-ribosyl)-ATP + H2O = 1-(5-phospho-beta-D-ribosyl)-5'-AMP + diphosphate + H(+) [RHEA:22828]
Step 3 of 9: phosphoribosyl-AMP cyclohydrolase (EC 3.5.4.19); phosphoribosyl-ATP diphosphatase (EC 3.6.1.31). Genes: hisI (SAMN05421867_11230, A0A1I0ZNR8)
  1-(5-phospho-beta-D-ribosyl)-5'-AMP + H2O = 1-(5-phospho-beta-D-ribosyl)-5-[(5-phospho-beta-D-ribosylamino)methylideneamino]imidazole-4-carboxamide [RHEA:20049]
  1-(5-phospho-beta-D-ribosyl)-ATP + H2O = 1-(5-phospho-beta-D-ribosyl)-5'-AMP + diphosphate + H(+) [RHEA:22828]
Step 4 of 9: 1-(5-phosphoribosyl)-5-[(5-phosphoribosylamino)methylideneamino]imidazole-4-carboxamide isomerase (EC 5.3.1.16). Genes: hisA (SAMN05421867_101482, A0A1I0VLZ4)
  1-(5-phospho-beta-D-ribosyl)-5-[(5-phospho-beta-D-ribosylamino)methylideneamino]imidazole-4-carboxamide = 5-[(5-phospho-1-deoxy-D-ribulos-1-ylimino)methylamino]-1-(5-phospho-beta-D-ribosyl)imidazole-4-carboxamide [RHEA:15469]
Step 5 of 9: imidazole glycerol-phosphate synthase (EC 4.3.2.10). Genes: hisF (SAMN05421867_11234, A0A1I0ZNV8)
  5-[(5-phospho-1-deoxy-D-ribulos-1-ylimino)methylamino]-1-(5-phospho-beta-D-ribosyl)imidazole-4-carboxamide + L-glutamine = D-erythro-1-(imidazol-4-yl)glycerol 3-phosphate + 5-amino-1-(5-phospho-beta-D-ribosyl)imidazole-4-carboxamide + L-glutamate + H(+) [RHEA:24793]
Step 5 of 9: imidazole glycerol-phosphate synthase (EC 4.3.2.10); glutaminase (EC 3.5.1.2). Genes: hisH (SAMN05421867_101481, A0A1I0VMD1)
  5-[(5-phospho-1-deoxy-D-ribulos-1-ylimino)methylamino]-1-(5-phospho-beta-D-ribosyl)imidazole-4-carboxamide + L-glutamine = D-erythro-1-(imidazol-4-yl)glycerol 3-phosphate + 5-amino-1-(5-phospho-beta-D-ribosyl)imidazole-4-carboxamide + L-glutamate + H(+) [RHEA:24793]
  L-glutamine + H2O = L-glutamate + NH4(+) [RHEA:15889]
Step 6 of 9: imidazoleglycerol-phosphate dehydratase (EC 4.2.1.19). Genes: hisB (SAMN05421867_101479, A0A1I0VM20)
  D-erythro-1-(imidazol-4-yl)glycerol 3-phosphate = 3-(imidazol-4-yl)-2-oxopropyl phosphate + H2O [RHEA:11040]
Step 7 of 9: histidinol-phosphate transaminase (EC 2.6.1.9). Genes: hisC (SAMN05421867_101478, A0A1I0VMU3)
  L-histidinol phosphate + 2-oxoglutarate = 3-(imidazol-4-yl)-2-oxopropyl phosphate + L-glutamate [RHEA:23744]
Step 8 of 9: histidinol-phosphatase (EC 3.1.3.15). Genes: SAMN05421867_10173 (A0A1I0V0Q4)
  L-histidinol phosphate + H2O = L-histidinol + phosphate [RHEA:14465]
Step 9 of 9: histidinol dehydrogenase (EC 1.1.1.23). Genes: hisD (SAMN05421867_101477, A0A1I0VLE7)
  L-histidinol + 2 NAD(+) + H2O = L-histidine + 2 NADH + 3 H(+) [RHEA:20641]
